MapMan bin: RNA processing > RNA 3'-end processing > snRNA maturation > DSP snRNA processing complex > component DSP2
Species: Oryza brachyantha
Database: MapMan bin assignment (PLAZA 5.0)
Identifier: 16.3.2.1.2
Parent bin: RNA processing > RNA 3'-end processing > snRNA maturation > DSP snRNA processing complex

Genes assigned to this bin (1):
- LOC102718688 (integrator complex subunit 3)
